Campylobacter sp. 2014D-0216

Carbohydrate-active enzymes of this genome, by CAZy family (locus or protein name [GenBank protein]).
Taxonomy ID: 1813595
Lineage: cellular organisms; Bacteria; Pseudomonadati; Campylobacterota; Epsilonproteobacteria; Campylobacterales; Campylobacteraceae; Campylobacter; unclassified Campylobacter
Glycoside Hydrolases (GH) in 4 proteins; GlycosylTransferases (GT) in 27 proteins; Carbohydrate Esterases (CE) in 1 proteins; Carbohydrate-Binding Modules (CBM) in 1 proteins

GH23 (1): A0083_03910 [QOR01955.1]
GH23+CBM50 (1): A0083_03540 [QOR01814.1]
GHnc (2): A0083_00195 [QOR01208.1]; A0083_00390 [QOR01245.1]
GT2 (5): A0083_06480 [QOR00891.1]; A0083_06475 (fragment) [QOR00890.1]; A0083_06510 [QOR00894.1]; A0083_06400 [QOR00878.1]; A0083_06490 [QOR00892.1]
GT2+GT2 (1): A0083_06505 [QOR01979.1]
GT4 (4): A0083_06555 (PglA) [QOR00903.1]; A0083_01585 [QOR01471.1]; A0083_06540 [QOR00900.1]; A0083_06545 [QOR00901.1]
GT8 (1): A0083_06495 [QOR00893.1]
GT9 (2): A0083_06395 [QOR00877.1]; A0083_06520 (WaaC) [QOR00896.1]
GT19 (1): A0083_07140 [QOR01010.1]
GT25 (1): A0083_06450 [QOR01977.1]
GT28 (1): A0083_04060 [QOR01912.1]
GT30 (1): A0083_05230 (WaaA) [QOR00657.1]
GT42 (1): A0083_06470 [QOR00889.1]
GT51 (2): A0083_05605 [QOR00729.1]; A0083_07790 (PbpC) [QOR01121.1]
GT66 (1): A0083_06550 [QOR00902.1]
GT82 (1): A0083_06485 [QOR01978.1]
GT107+GT107 (1): A0083_01695 [QOR01490.1]
GT119 (2): A0083_03310 [QOR01769.1]; A0083_03150 (FtsW) [QOR01748.1]
GTnc (2): A0083_06865 (PseG) [QOR00958.1]; A0083_03480 [QOR01802.1]
CE11 (1): A0083_01190 [QOR01396.1]